A KEGG organism pathway
Organism: Chlamydotis macqueenii (Macqueen's bustard) (Eukaryotes > Animals > Birds > other Neoaves)
Projected from a reference pathway through KEGG orthologs, so not all of it need apply to this organism.

[Reactions]
  Phosphatidylcholine => Linoleate. Phosphatidylcholine + H2O <=> 1-Acyl-sn-glycero-3-phosphocholine + Linoleate (R07064, EC 3.1.1.4). Catalysed by secretory phospholipase A2: PLA2G10 (104483988), PLA2G12B (104479548), 104484482, 104484485, 104484486, PLA2G12A (104476966), 104481870, PLA2G1B (104478056); cytosolic phospholipase A2: PLA2G4F (104478126), 104479676, 104479677, 104479783, PLA2G4A (104486295), 104487005, 104487006, 104477947, 104477948; calcium-independent phospholipase A2: PLA2G6 (104481457).
  Linoleate => 9(10)-EpOME. Linoleate + Oxygen + NADPH + H+ <=> 9(10)-EpOME + NADP+ + H2O (R07055, EC 1.14.14.1). Catalysed by cytochrome P450 family 2 subfamily C: 104476783; cytochrome P450 family 2 subfamily J: 104478964, 104484601; cytochrome P450 family 3 subfamily A: 104482323, 104477935.
  Linoleate => 12(13)-EpOME. Linoleate + Oxygen + NADPH + H+ <=> 12(13)-EpOME + NADP+ + H2O (R07056, EC 1.14.14.1). Catalysed by cytochrome P450 family 2 subfamily C: 104476783; cytochrome P450 family 2 subfamily J: 104478964, 104484601; cytochrome P450 family 3 subfamily A: 104482323, 104477935.

[Compounds on the reference map, across all species]
Phosphatidylcholine; Arachidonate; Linoleate; Dihomo-gamma-linolenate; Rumenic acid; (9Z,11E)-(13S)-13-Hydroperoxyoctadeca-9,11-dienoic acid; (6Z,9Z,12Z)-Octadecatrienoic acid; Crepenynate; (9Z,12Z)-(11S)-11-Hydroperoxyoctadeca-9,12-dienoic acid; (7S,8S)-DiHODE; 13(S)-HODE; 13-OxoODE; 9-OxoODE; 9(S)-HODE; 9(10)-EpOME; 12(13)-EpOME; 9(S)-HPODE; 9,10-DHOME; 12,13-DHOME; 8(R)-HPODE; 12,13-Epoxy-9-hydroxy-10-octadecenoate; 9,12,13-TriHOME; 9,10-Epoxy-13-hydroxy-11-octadecenoate; 9,10,13-TriHOME; 9,10-12,13-Diepoxyoctadecanoate; 9,10-Dihydroxy-12,13-epoxyoctadecanoate; (8E,10R,12Z)-10-Hydroperoxy-8,12-octadecadienoate; 5S,8R-DiHODE; (9Z,11E)-12-[(1E)-Hex-1-en-1-yloxy]dodeca-9,11-dienoic acid

This pathway is Linoleic acid metabolism - Chlamydotis macqueenii (Macqueen's bustard).
KEGG pathway cmac00591
Class: Metabolism > Lipid metabolism

[Related pathways]
  Arachidonic acid metabolism
